Arabinogalactan biosynthesis - Mycobacterium - Pengzhenrongella sicca
KEGG pathway psic00572
Organism: Pengzhenrongella sicca (Prokaryotes > Bacteria > Actinomycetota > Pengzhenrongella)
Derived from the reference map by orthology, which does not show that the pathway is active here.
Class: Metabolism > Glycan biosynthesis and metabolism

Reactions:
Decaprenol phosphate + UDP-N-acetyl-D-glucosamine => GlcNAc-pyrophosphoryldecaprenol. UDP-N-acetyl-D-glucosamine + Decaprenol phosphate <=> UMP + GlcNAc-pyrophosphoryldecaprenol (R12075, EC 2.7.8.35). Catalysed by UDP-GlcNAc:undecaprenyl-phosphate/decaprenyl-phosphate GlcNAc-1-phosphate transferase: J4E96_15630.
GlcNAc-pyrophosphoryldecaprenol + dTDP-L-rhamnose => Rhamnosyl-N-acetyl-glucosaminyl-decaprenyl diphosphate. dTDP-L-rhamnose + GlcNAc-pyrophosphoryldecaprenol <=> dTDP + Rhamnosyl-N-acetyl-glucosaminyl-decaprenyl diphosphate (R12077, EC 2.4.1.289). Catalysed by N-acetylglucosaminyl-diphospho-decaprenol L-rhamnosyltransferase: J4E96_04415.
